N-acetylmuramate degradation in Liquorilactobacillus cacaonum DSM 21116

Class: Amino-sugar metabolism. Proteins placed by automatic annotation (unreviewed entries).

Member: N-acetylmuramic acid 6-phosphate etherase (EC 4.2.1.126). Genes: murQ (FC80_GL001617, A0A0R2CMI5)
  N-acetyl-D-muramate 6-phosphate + H2O = N-acetyl-D-glucosamine 6-phosphate + (R)-lactate [RHEA:26410]
